Oxidative Phosphorylation in Streptococcus henryi DSM 19005
Subsystem of EMBL GEMs Streptococcus henryi DSM 19005, a genome-scale metabolic model of Streptococcus henryi DSM 19005. It holds 4 reactions and 6 genes.
The model file names no subsystems; reactions are grouped by the subsystem or pathway that their identifiers have in BiGG, VMH, KEGG or MetaCyc, so a group may be only a fragment of its pathway.

1. Calcium transport via ABC system (CA2abc), EC 3.6.3.8
   ATP [cytosol] + H2O [cytosol] + Calcium [extracellular space] -> ADP [cytosol] + Calcium [cytosol] + H+ [cytosol] + Phosphate [cytosol]
   Genes: WP_018165536.1

2. NAD transhydrogenase (NADTRHD), EC 1.6.1.3
   NAD+ + NADPH -> NADH + NADP+  (cytosol)
   Genes: WP_026183160.1

3. QRr
   H+ + NADPH + Ubiquinone -> NADP+ + Ubiquinol  (cytosol)
   Genes: WP_018164379.1

4. Thioredoxin reductase (NADPH) (TRDR), EC 1.8.1.9
   H+ + NADPH + Oxidized thioredoxin -> NADP+ + Reduced thioredoxin  (cytosol)
   Genes: WP_018163865.1 or WP_018164676.1 or WP_018164926.1